Organism: Clostridium bovifaecis. Proteins placed by automatic annotation (unreviewed entries).

Sub-pathway: acetyl-CoA from acetate
Step 1 of 2: acetate kinase (EC 2.7.2.1). Genes: ackA (GOM49_09175, A0A6I6F4E0)
  acetate + ATP = acetyl phosphate + ADP [RHEA:11352]

Pathway: acetyl-CoA biosynthesis (metabolic intermediate biosynthesis) in Clostridium bovifaecis.
